Pathway: Carotenoid biosynthesis - Streptomyces pactum
KEGG pathway spac00906
Organism: Streptomyces pactum (Prokaryotes > Bacteria > Actinomycetota > Streptomyces)
Genes are placed on KEGG's reference pathway by orthology. The organism may not use every step.
Class: Metabolism > Metabolism of terpenoids and polyketides

## Lycopene biosynthesis, geranylgeranyl-PP => lycopene (module M00097, complete in this genome)
Step 1: Geranylgeranyl diphosphate => Prephytoene diphosphate. 2 Geranylgeranyl diphosphate <=> Diphosphate + Prephytoene diphosphate (R02065, EC 2.5.1.32). Catalysed by 15-cis-phytoene synthase: B1H29_05450.
Step 2: Prephytoene diphosphate => 15-cis-Phytoene. Prephytoene diphosphate <=> Diphosphate + 15-cis-Phytoene (R04218, EC 2.5.1.32). Catalysed by 15-cis-phytoene synthase: B1H29_05450.
Step 3: 15-cis-Phytoene => 15,9'-dicis-Phytofluene. Reaction R09653. No gene is listed for this step.
Step 4: 15,9'-dicis-Phytofluene => 9,15,9'-tricis-zeta-Carotene. Reaction R09654. No gene is listed for this step.
Step 5: 9,15,9'-tricis-zeta-Carotene => 9,9'-dicis-zeta-Carotene. Reaction R09655. No gene is listed for this step.
Step 6: 9,9'-dicis-zeta-Carotene => 7,9,9'-tricis-Neurosporene. Reaction R09656. No gene is listed for this step.
Step 7: 7,9,9'-tricis-Neurosporene => 7,9,7',9'-tetracis-Lycopene. Reaction R09658. No gene is listed for this step.
Step 8: 7,9,7',9'-tetracis-Lycopene => Lycopene. Reaction R07512. No gene is listed for this step.
Step 9: From the product of step 2: 15-cis-Phytoene => all-trans-Phytofluene. 15-cis-Phytoene + Acceptor <=> all-trans-Phytofluene + Reduced acceptor (R09692, EC 1.3.99.28, 1.3.99.29, 1.3.99.31). Catalysed by phytoene desaturase: B1H29_34225.
Step 10: all-trans-Phytofluene => all-trans-zeta-Carotene. all-trans-Phytofluene + Acceptor <=> all-trans-zeta-Carotene + Reduced acceptor (R04787, EC 1.3.99.28, 1.3.99.29, 1.3.99.31). Catalysed by phytoene desaturase: B1H29_34225.
Step 11: all-trans-zeta-Carotene => all-trans-Neurosporene. all-trans-zeta-Carotene + Reduced acceptor + Oxygen <=> all-trans-Neurosporene + 2 H2O + Acceptor (R04798, EC 1.3.99.26, 1.3.99.28, 1.3.99.31). Catalysed by phytoene desaturase: B1H29_34225.
Step 12: all-trans-Neurosporene => Lycopene. all-trans-Neurosporene + Reduced acceptor + Oxygen <=> Lycopene + Acceptor + 2 H2O (R04800, EC 1.3.99.26, 1.3.99.31). Catalysed by phytoene desaturase: B1H29_34225.

## Zeaxanthin biosynthesis, lycopene => beta-carotene => zeaxanthin (module M01045, partly present)
Step 1: Lycopene <=> gamma-Carotene (R05341, EC 5.5.1.19). Catalysed by lycopene beta-cyclase: B1H29_34220.
Step 2: gamma-Carotene <=> beta-Carotene (R03824, EC 5.5.1.19). Catalysed by lycopene beta-cyclase: B1H29_34220.
Step 3: beta-Carotene => beta-Cryptoxanthin. Reaction R07558. No gene is listed for this step.
Step 4: beta-Cryptoxanthin => Zeaxanthin. Reaction R07559. No gene is listed for this step.

## Further reactions
- delta-Carotene <=> alpha-Carotene (R06962, EC 5.5.1.19). Catalysed by lycopene beta-cyclase: B1H29_34220.
- Prephytoene diphosphate => 15-cis-Phytoene. Prephytoene diphosphate <=> all-trans-Phytoene + Diphosphate (R07270, EC 2.5.1.32). Catalysed by 15-cis-phytoene synthase: B1H29_05450.
- all-trans-Neurosporene <=> beta-Zeacarotene (R04801, EC 5.5.1.19). Catalysed by lycopene beta-cyclase: B1H29_34220.
- beta-Zeacarotene <=> 7,8-Dihydro-beta-carotene (R07856, EC 5.5.1.19). Catalysed by lycopene beta-cyclase: B1H29_34220.
- gamma-Carotene => Chlorobactene. gamma-Carotene + 2 Acceptor <=> Chlorobactene + 2 Reduced acceptor (R07541, EC 1.3.99.39). Catalysed by carotenoid phi-ring synthase / carotenoid chi-ring synthase: B1H29_34210.
- beta-Carotene => beta-Isorenieratene. beta-Carotene + 2 Acceptor <=> beta-Isorenieratene + 2 Reduced acceptor (R07857, EC 1.3.99.39). Catalysed by carotenoid phi-ring synthase / carotenoid chi-ring synthase: B1H29_34210.
- beta-Isorenieratene => Isorenieratene. beta-Isorenieratene + 2 Acceptor <=> Isorenieratene + 2 Reduced acceptor (R07858, EC 1.3.99.39). Catalysed by carotenoid phi-ring synthase / carotenoid chi-ring synthase: B1H29_34210.

## Modules complete in this genome
- Lycopene biosynthesis, geranylgeranyl-PP => lycopene (M00097)
